LPS core biosynthesis in Candidatus Competibacter denitrificans Run_A_D11

Class: Bacterial outer membrane biogenesis. Proteins placed by automatic annotation (unreviewed entries).

Member: lipid IVA 3-deoxy-D-manno-octulosonic acid transferase (EC 2.4.99.12). Genes: kdtA (BN873_70009, W6M7D0)
  lipid IVA (E. coli) + CMP-3-deoxy-beta-D-manno-octulosonate = alpha-Kdo-(2->6)-lipid IVA (E. coli) + CMP + H(+) [RHEA:28066]
